Pathway: Degradation of flavonoids - Buttiauxella selenatireducens
KEGG pathway bsel00946
Organism: Buttiauxella selenatireducens (Prokaryotes > Bacteria > Enterobacteria > Buttiauxella)
Derived from the reference map by orthology, which does not show that the pathway is active here.
Only part of this genome's gene assignments is listed here.
Class: Metabolism > Biosynthesis of other secondary metabolites

[Reactions]
- Daidzin => Daidzein. Daidzin + H2O <=> Daidzein + beta-D-Glucose (R13051, EC 3.2.1.21). Catalysed by beta-glucosidase: bglX (RHD99_17020).
- Genistin => Genistein. Genistin + H2O <=> Genistein + beta-D-Glucose (R13052, EC 3.2.1.21). Catalysed by beta-glucosidase: bglX.
- Isoquercitrin => Quercetin. Isoquercitrin + H2O <=> Quercetin + beta-D-Glucose (R13065, EC 3.2.1.21). Catalysed by beta-glucosidase: bglX.
- Naringenin 7-O-beta-D-glucoside => Naringenin. Naringenin 7-O-beta-D-glucoside + H2O <=> Naringenin + beta-D-Glucose (R13081, EC 3.2.1.21). Catalysed by beta-glucosidase: bglX.
